Bacterial cellulose biosynthesis in Falsochrobactrum shanghaiense

Class: Glycan metabolism. Proteins placed by automatic annotation (unreviewed entries).

Member: cellulose synthase (UDP-forming) (EC 2.4.1.12). Genes: bcsA (DKP76_12340, A0A316JA54)
  [(1->4)-beta-D-glucosyl](n) + UDP-alpha-D-glucose = [(1->4)-beta-D-glucosyl](n+1) + UDP + H(+) [RHEA:19929]
Other members. Genes: DKP76_12345 (A0A316J878)
